Fatty acid biosynthesis in Leadbettera azotonutricia ZAS-9

Class: Lipid metabolism. Proteins placed by automatic annotation (unreviewed entries).

Member: beta-ketoacyl-[acyl-carrier-protein] synthase III (EC 2.3.1.180). Genes: fabH (TREAZ_1219, F5Y6Q1)
  malonyl-[ACP] + acetyl-CoA + H(+) = 3-oxobutanoyl-[ACP] + CO2 + CoA [RHEA:12080]
Member: 3-oxoacyl-[acyl-carrier-protein] reductase (EC 1.1.1.100). Genes: fabG_2 (TREAZ_1221, F5Y6P9)
  a (3R)-hydroxyacyl-[ACP] + NADP(+) = a 3-oxoacyl-[ACP] + NADPH + H(+) [RHEA:17397]
Member: trans-2-enoyl-CoA reductase (NAD(+)) (EC 1.3.1.44). Genes: fabV (TREAZ_1224, F5Y6P6)
  a 2,3-saturated acyl-CoA + NAD(+) = a (2E)-enoyl-CoA + NADH + H(+) [RHEA:18177]
Member: beta-ketoacyl-[acyl-carrier-protein] synthase I (EC 2.3.1.41); beta-ketoacyl-[acyl-carrier-protein] synthase II (EC 2.3.1.179). Genes: fabF (TREAZ_1222, F5Y6P8)
  a fatty acyl-[ACP] + malonyl-[ACP] + H(+) = a 3-oxoacyl-[ACP] + holo-[ACP] + CO2 [RHEA:22836]
  (9Z)-hexadecenoyl-[ACP] + malonyl-[ACP] + H(+) = 3-oxo-(11Z)-octadecenoyl-[ACP] + holo-[ACP] + CO2 [RHEA:55040]
Other members. Genes: accB (TREAZ_1225, F5Y6P5), acpP (TREAZ_3324, F5Y8J5)
